UDP-alpha-D-glucuronate biosynthesis in Pseudoxanthomonas dokdonensis

Class: Nucleotide-sugar biosynthesis. Proteins placed by automatic annotation (unreviewed entries).

Sub-pathway: UDP-alpha-D-glucuronate from UDP-alpha-D-glucose
Step 1 of 1: UDP-glucose 6-dehydrogenase (EC 1.1.1.22). Genes: ABB29_06200 (A0A0R0CMK4)
  UDP-alpha-D-glucose + 2 NAD(+) + H2O = UDP-alpha-D-glucuronate + 2 NADH + 3 H(+) [RHEA:23596]
